MapMan bin: Carbohydrate metabolism > starch metabolism > biosynthesis > ISA1-ISA2 isoamylase-type starch debranching complex > component ISA1
Species: Beta vulgaris
Database: MapMan bin assignment (PLAZA 5.0)
Identifier: 3.2.2.6.1
Parent bin: Carbohydrate metabolism > starch metabolism > biosynthesis > ISA1-ISA2 isoamylase-type starch debranching complex

Genes assigned to this bin (1):
- EL10Ac8g18322
